Fatty acid biosynthesis in Asaccharospora irregularis DSM 2635

Class: Lipid metabolism. Proteins placed by automatic annotation (unreviewed entries).

Member: beta-ketoacyl-[acyl-carrier-protein] synthase III (EC 2.3.1.180); branched-chain beta-ketoacyl-[acyl-carrier-protein] synthase (EC 2.3.1.300). Genes: fabH (SAMN04488530_10248, A0A1M5JWN6)
  malonyl-[ACP] + acetyl-CoA + H(+) = 3-oxobutanoyl-[ACP] + CO2 + CoA [RHEA:12080]
  2-methylpropanoyl-CoA + malonyl-[ACP] + H(+) = 4-methyl-3-oxopentanoyl-[ACP] + CO2 + CoA [RHEA:42268]
  3-methylbutanoyl-CoA + malonyl-[ACP] + H(+) = 5-methyl-3-oxohexanoyl-[ACP] + CO2 + CoA [RHEA:42272]
  (2S)-2-methylbutanoyl-CoA + malonyl-[ACP] + H(+) = (4S)-4-methyl-3-oxohexanoyl-[ACP] + CO2 + CoA [RHEA:42276]
Member: 3-oxoacyl-[acyl-carrier-protein] reductase (EC 1.1.1.100). Genes: SAMN04488530_10251 (A0A1M5JXY9)
  a (3R)-hydroxyacyl-[ACP] + NADP(+) = a 3-oxoacyl-[ACP] + NADPH + H(+) [RHEA:17397]
Member: beta-ketoacyl-[acyl-carrier-protein] synthase I (EC 2.3.1.41); beta-ketoacyl-[acyl-carrier-protein] synthase II (EC 2.3.1.179). Genes: SAMN04488530_10253 (A0A1M5JYR1)
  a fatty acyl-[ACP] + malonyl-[ACP] + H(+) = a 3-oxoacyl-[ACP] + holo-[ACP] + CO2 [RHEA:22836]
  (9Z)-hexadecenoyl-[ACP] + malonyl-[ACP] + H(+) = 3-oxo-(11Z)-octadecenoyl-[ACP] + holo-[ACP] + CO2 [RHEA:55040]
Other members. Genes: acpP (SAMN04488530_10252, A0A1M5JXU6), SAMN04488530_103112 (A0A1M5KUE9), acpP (SAMN04488530_11366, A0A1M5PAW5)
